Organism: Andreesenella acetica. Proteins placed by automatic annotation (unreviewed entries).

Sub-pathway: XMP from IMP
Step 1 of 1: IMP dehydrogenase (EC 1.1.1.205). Genes: guaB (CACET_c03620, A0A0D8IFD2)
  IMP + NAD(+) + H2O = XMP + NADH + H(+) [RHEA:11708]

Pathway: XMP biosynthesis via de novo pathway (purine metabolism) in Andreesenella acetica.
